Phytoene biosynthesis in Agrococcus jejuensis

Class: Carotenoid biosynthesis. Proteins placed by automatic annotation (unreviewed entries).

Other members. Genes: SAMN04489720_1464 (A0A1G8D0I8)
